Cruoricaptor ignavus M1214
==========================

Carbohydrate-active enzymes of this genome, by CAZy family (locus or protein name [GenBank protein]).
Taxonomy ID: 1118202
Lineage: cellular organisms; Bacteria; Pseudomonadati; FCB group; Bacteroidota/Chlorobiota group; Bacteroidota; Flavobacteriia; Flavobacteriales; Weeksellaceae; Cruoricaptor
Glycoside Hydrolases (GH) in 12 proteins; GlycosylTransferases (GT) in 46 proteins; Carbohydrate Esterases (CE) in 3 proteins; Carbohydrate-Binding Modules (CBM) in 4 proteins

GH1 (1): IMZ16_01185 [QOR74090.1]
GH3 (1): IMZ16_03495 [QOR74513.1]
GH13 (4): IMZ16_00150 [QOR73897.1]; IMZ16_00310 [QOR73928.1]; IMZ16_09955 [QOR74903.1]; IMZ16_04380 [QOR74673.1]
GH25 (1): IMZ16_03200 [QOR74457.1]
GH73+CBM50+CBM50 (1): IMZ16_02865 [QOR74396.1]
GH97 (1): IMZ16_00145 [QOR73896.1]
GHnc (1): IMZ16_05040 [QOR74785.1]
GT1 (1): IMZ16_04745 [QOR74731.1]
GT2 (21): IMZ16_06605 [QOR73207.1]; IMZ16_04625 [QOR74843.1]; IMZ16_08100 [QOR73480.1]; IMZ16_07535 [QOR73380.1]; IMZ16_07500 [QOR73373.1]; IMZ16_08860 [QOR73612.1]; IMZ16_00320 [QOR73930.1]; IMZ16_07890 [QOR73444.1]; IMZ16_06020 [QOR73100.1]; IMZ16_07475 [QOR74877.1]; IMZ16_07455 [QOR73365.1]; IMZ16_07510 [QOR73375.1]; IMZ16_09115 [QOR74893.1]; IMZ16_03740 [QOR74556.1]; IMZ16_10070 [QOR73830.1]; IMZ16_07525 [QOR73378.1]; IMZ16_07515 [QOR73376.1]; IMZ16_09865 [QOR73795.1]; IMZ16_07520 [QOR73377.1]; IMZ16_02960 [QOR74414.1]; IMZ16_07470 [QOR73368.1]
GT4 (11): IMZ16_01175 (fragment) [QOR74088.1]; IMZ16_00750 [QOR74011.1]; IMZ16_08105 [QOR73481.1]; IMZ16_01310 [QOR74113.1]; IMZ16_09075 [QOR74892.1]; IMZ16_06590 (fragment) [QOR73205.1]; IMZ16_07450 [QOR73364.1]; IMZ16_05785 [QOR73057.1]; IMZ16_07430 [QOR73360.1]; IMZ16_03505 (BshA) [QOR74515.1]; IMZ16_09125 [QOR73660.1]
GT5 (2): IMZ16_00285 [QOR73923.1]; IMZ16_08445 (fragment) [QOR73535.1]
GT19 (1): IMZ16_04905 (LpxB) [QOR74760.1]
GT28 (1): IMZ16_06635 (MurG) [QOR73213.1]
GT30 (1): IMZ16_04630 [QOR74716.1]
GT32 (1): IMZ16_00315 [QOR73929.1]
GT35 (1): IMZ16_08390 (GlgP) [QOR73528.1]
GT51 (2): IMZ16_06760 [QOR73236.1]; IMZ16_02995 (MtgA) [QOR74421.1]
GT119 (2): IMZ16_05990 [QOR73094.1]; IMZ16_06640 [QOR73214.1]
GT122 (1): IMZ16_07895 [QOR73445.1]
GTnc (1): IMZ16_09200 [QOR73675.1]
CE4 (1): IMZ16_07715 [QOR73414.1]
CE11 (1): IMZ16_08500 (fragment) [QOR74886.1]
CE14 (1): IMZ16_04580 (Bshb1) [QOR74842.1]
CBM20+CBM20+GH77 (1): IMZ16_04750 [QOR74732.1]
CBM48+GH13 (1): IMZ16_00280 (GlgB) [QOR73922.1]
CBM50+CBM50+CBM50+CBM50 (1): IMZ16_07615 [QOR73395.1]